Organism: Oryza punctata
Source: OpunctataCyc enzyme list, placed on PMN pathways by enzyme name (computationally predicted pathway/genome database)

Reaction steps:
1. a stearoyl-[acp] + 2 reduced ferredoxin [iron-sulfur] cluster + dioxygen + 2 H+ => an oleoyl-[acp] + 2 oxidized ferredoxin [iron-sulfur] cluster + 2 H2O (EC 1.14.19.2)
   enzyme: stearoyl-[acyl-carrier-protein] 9-desaturase, encoded by OPUNC08G05480, OPUNC01G38070, OPUNC01G38100, OPUNC01G40880, OPUNC02G15700, OPUNC11G02110, OPUNC03G20610, OPUNC04G07990, OPUNC08G05460, OPUNC08G05470
2. an oleoyl-[acp] + H2O => a soluble [acyl-carrier protein] + oleate + H+ (EC 3.1.2.14)
   enzyme: Oleoyl-[acyl-carrier-protein] hydrolase, encoded by OPUNC09G14030, OPUNC11G18370, OPUNC06G02610, OPUNC06G18210, OPUNC01G17530
3. oleate + coenzyme A + ATP => oleoyl-CoA + AMP + diphosphate (EC 6.2.1.3)
   enzyme: acyl-CoA synthetase, encoded by OPUNC11G02660, OPUNC11G04030, OPUNC11G14050, OPUNC12G02550, OPUNC12G04220, OPUNC05G02150, OPUNC05G09820, OPUNC06G03630, OPUNC01G25040, OPUNC01G26600

Genes (25): OPUNC08G05480, OPUNC01G38070, OPUNC01G38100, OPUNC01G40880, OPUNC02G15700, OPUNC11G02110, OPUNC03G20610, OPUNC04G07990, OPUNC08G05460, OPUNC08G05470, OPUNC09G14030, OPUNC11G18370, OPUNC06G02610, OPUNC06G18210, OPUNC01G17530, OPUNC11G02660, OPUNC11G04030, OPUNC11G14050, OPUNC12G02550, OPUNC12G04220, OPUNC05G02150, OPUNC05G09820, OPUNC06G03630, OPUNC01G25040, OPUNC01G26600

This is the pathway oleate biosynthesis I (plants)

Identifier: PWY-5147
Synonyms: stearoyl-ACP desaturation pathway
Pathway class: Oleate Biosynthesis
Part of: superpathway of fatty acid biosynthesis II (plant)
Linked pathways: a stearoyl-[acp] -> stearate biosynthesis II (bacteria and plants)
Evidence in the reference record: computational

Summary (from the reference record of this pathway):
In most plants, the primary products of the fatty acid biosynthesis pathway (fatty acid elongation -- saturated) are palmitoyl-ACP (16:0-ACP) and stearoyl-ACP (18:0-ACP) which give rise to the two commonly found saturated fatty acids palmitate (16:0) and stearate (18:0) respectively. In addition to saturated fatty acids, plants also produce a large amount of unsaturated fatty acids such as 16:1, 16:2, 16:3, 18:1, 18:2, and 18:3. Stearoyl-ACP desaturase (a delta9 desaturase) is ubiquitous to plants. It introduces the first double bond to stearoyl-ACP in generating oleoyl-ACP (18:1-ACP) which gives rise to oleate (18:1), the most common mono-unsaturated fatty acid. After free oleate and palmitate have been incorporated into lipids, additional double bounds are inserted to give rise to 16:1, 16:2, 16:3, 18:2, and 18:3 unsaturated fatty acids (glycolipid desaturation, phospholipid desaturation).
